MapMan bin: RNA processing > mRNA silencing
Species: Aegilops tauschii
Database: MapMan bin assignment (PLAZA 5.0)
Identifier: 16.9
Parent bin: RNA processing
Child terms with annotated genes: RNA processing > mRNA silencing > transacting siRNA pathway (5); RNA processing > mRNA silencing > miRNA pathway (21); RNA processing > mRNA silencing > miRNA/siRNA methyltransferase (HEN1) (2)

RNA processing > mRNA silencing > transacting siRNA pathway (5):
AET2Gv20823100, AET3Gv20544300, AET1Gv20597300, AET6Gv20628900, AET3Gv21128500

RNA processing > mRNA silencing > miRNA pathway (21):
AET2Gv21121200, AET4Gv20728900, AET5Gv21086200, AET7Gv20087700, AET6Gv20978700, AET6Gv20307600, AET7Gv21343000, AET7Gv20624500, AET6Gv20774000, AET7Gv21026100, AET6Gv20448600, AET1Gv20337100, AET3Gv20495900, AET6Gv20167300, AET4Gv20810300, AET7Gv20572400, AET7Gv20873500, AET7Gv20456500, AET4Gv20283600, AET2Gv20895500, AET3Gv20815100

RNA processing > mRNA silencing > miRNA/siRNA methyltransferase (HEN1) (2):
- AET2Gv20225800
- AET2Gv20555400
